Phytohormone action > auxin > transport > auxin efflux transporter (PILS)
Glycine max, MapMan bin assignment (MapMan store resource 533)

Identifier: 11.2.4.2
Parent bin: Phytohormone action > auxin > transport

Genes assigned to this bin (22):
- LOC100785791 (protein PIN-LIKES 7)
- LOC100787850 (protein PIN-LIKES 7)
- LOC100809659 (protein PIN-LIKES 3)
- LOC100807081 (uncharacterized LOC100807081)
- LOC100808177 (protein PIN-LIKES 6)
- glyma.20g040000
- glyma.20g201700
- LOC100791609 (uncharacterized LOC100791609)
- LOC100810166 (protein PIN-LIKES 3)
- LOC100792072 (protein PIN-LIKES 7)
- LOC100795484 (protein PIN-LIKES 2)
- LOC100807965 (protein PIN-LIKES 3)
- LOC100804439 (protein PIN-LIKES 3)
- LOC100786253 (membrane transport protein)
- LOC100785182 (protein PIN-LIKES 3)
- LOC100819622 (membrane-transport protein)
- LOC100817605 (protein PIN-LIKES 3)
- glyma.16g115000
- glyma.10g189100
- LOC100797947 (protein PIN-LIKES 3)
- glyma.06g297700
- LOC100816995 (protein PIN-LIKES 3)
